Organism: Chenopodium quinoa
Source: MapMan bin assignment (PLAZA 5.0)

Genes assigned to this bin (3):
- AUR62043533
- AUR62043802
- LOC110689805 (serine/arginine-rich splicing factor RS2Z32-like)

MapMan bin: RNA processing > pre-mRNA splicing > spliceosome-associated non-snRNP factor activities > splicing factor (RSZ32/33)
Identifier: 16.2.6.5
Parent bin: RNA processing > pre-mRNA splicing > spliceosome-associated non-snRNP factor activities
